A KEGG organism pathway
Organism: Flavobacterium ammoniigenes (Prokaryotes > Bacteria > Bacteroidota > Flavobacterium)
The steps and any description are KEGG's general ones. This genome's genes are matched to them by orthology.

Reaction sequence 1:
Step 1: L-Glutamate => L-Glutamyl-tRNA(Glu). tRNA(Glu) + L-Glutamate + ATP <=> L-Glutamyl-tRNA(Glu) + Diphosphate + AMP (R05578, EC 6.1.1.17). Catalysed by glutamyl-tRNA synthetase: gltX (GENT5_05690).
Step 2: L-Glutamyl-tRNA(Glu) => (S)-4-Amino-5-oxopentanoate. L-Glutamyl-tRNA(Glu) + NADPH + H+ <=> (S)-4-Amino-5-oxopentanoate + tRNA(Glu) + NADP+ (R04109, EC 1.2.1.70). Catalysed by glutamyl-tRNA reductase: hemA (GENT5_05010).
Step 3: (S)-4-Amino-5-oxopentanoate => 5-Aminolevulinate. 5-Aminolevulinate <=> (S)-4-Amino-5-oxopentanoate (R02272, EC 5.4.3.8). Catalysed by glutamate-1-semialdehyde 2,1-aminomutase: hemL (GENT5_00510).
Step 4: 5-Aminolevulinate => Porphobilinogen. 2 5-Aminolevulinate <=> Porphobilinogen + 2 H2O (R00036, EC 4.2.1.24). Catalysed by porphobilinogen synthase: hemB (GENT5_04940).
Step 5: Porphobilinogen => Hydroxymethylbilane. 4 Porphobilinogen + H2O <=> Hydroxymethylbilane + 4 Ammonia (R00084, EC 2.5.1.61). Catalysed by hydroxymethylbilane synthase: hemC (GENT5_05000).
Step 6: Hydroxymethylbilane => Uroporphyrinogen III. Hydroxymethylbilane <=> Uroporphyrinogen III + H2O (R03165, EC 4.2.1.75). Catalysed by uroporphyrinogen-III synthase: GENT5_03370, hemD (GENT5_04990).
Step 7: Uroporphyrinogen III => Coproporphyrinogen III. Uroporphyrinogen III <=> Coproporphyrinogen III + 4 CO2 (R03197, EC 4.1.1.37). Catalysed by uroporphyrinogen decarboxylase: hemE (GENT5_04980).
Step 8: Coproporphyrinogen III => Protoporphyrinogen IX. Coproporphyrinogen III + Oxygen <=> Protoporphyrinogen IX + 2 CO2 + 2 H2O (R03220, EC 1.3.3.3). Catalysed by coproporphyrinogen III oxidase: hemF (GENT5_04960). Alternatively: Coproporphyrinogen III + 2 S-Adenosyl-L-methionine <=> Protoporphyrinogen IX + 2 CO2 + 2 L-Methionine + 2 5'-Deoxyadenosine (R06895, EC 1.3.98.3). Catalysed by oxygen-independent coproporphyrinogen III oxidase: hemN (GENT5_12760).
Step 9: Protoporphyrinogen IX => Protoporphyrin. Protoporphyrinogen IX + 3 Acceptor <=> Protoporphyrin + 3 Reduced acceptor (R12605, EC 1.3.99.-). Catalysed by protoporphyrinogen IX oxidase: GENT5_05040.
Step 10: Protoporphyrin => Heme. Protoporphyrin + Fe2+ <=> Heme + 2 H+ (R00310, EC 4.98.1.1). Catalysed by protoporphyrin/coproporphyrin ferrochelatase: hemH (GENT5_05030).

Reaction sequence 2 (genes listed for only part of it):
Step 1: L-Glutamyl-tRNA(Glu) => (S)-4-Amino-5-oxopentanoate. Reaction R04109 (hemA), as in step 2 of reaction sequence 1.
Step 2: (S)-4-Amino-5-oxopentanoate => 5-Aminolevulinate. Reaction R02272 (hemL), as in step 3 of reaction sequence 1.
Step 3: 5-Aminolevulinate => Porphobilinogen. Reaction R00036 (hemB), as in step 4 of reaction sequence 1.
Step 4: Porphobilinogen => Hydroxymethylbilane. Reaction R00084 (hemC), as in step 5 of reaction sequence 1.
Step 5: Hydroxymethylbilane => Uroporphyrinogen III. Reaction R03165 (GENT5_03370, hemD), as in step 6 of reaction sequence 1.
Step 6: Uroporphyrinogen III => Precorrin 2. 2 S-Adenosyl-L-methionine + Uroporphyrinogen III <=> 2 S-Adenosyl-L-homocysteine + Precorrin 2 (R03194, EC 2.1.1.107). Catalysed by uroporphyrin-III C-methyltransferase: GENT5_08710.
Step 7: Precorrin 2 => Sirohydrochlorin. Precorrin 2 + NAD+ <=> Sirohydrochlorin + NADH + H+ (R03947, EC 1.3.1.76). Catalysed by precorrin-2 dehydrogenase: GENT5_08720.
Step 8: Sirohydrochlorin => Siroheme. Reaction R02864. No gene is listed for this step.

Further reactions:
  Cob(II)yrinate a,c diamide => Adenosyl cobyrinate a,c diamide. 2 ATP + 2 Cob(II)yrinate a,c diamide + [Reduced NADPH---hemoprotein reductase] <=> 2 Triphosphate + 2 Adenosyl cobyrinate a,c diamide + [Oxidized NADPH---hemoprotein reductase] (R12184, EC 2.5.1.17). Catalysed by cob(I)alamin adenosyltransferase: GENT5_12140.
  Coproporphyrin III => Fe-coproporphyrin III. Fe-coproporphyrin III + 2 H+ <=> Coproporphyrin III + Fe2+ (R11329, EC 4.99.1.9). Catalysed by protoporphyrin/coproporphyrin ferrochelatase: hemH.
  Cob(I)yrinate a,c diamide => Adenosyl cobyrinate a,c diamide. Cob(I)yrinate a,c diamide + ATP <=> Adenosyl cobyrinate a,c diamide + Triphosphate (R05220, EC 2.5.1.17). Catalysed by cob(I)alamin adenosyltransferase: GENT5_12140.
  Uroporphyrinogen I => Coproporphyrinogen I. Uroporphyrinogen I <=> Coproporphyrinogen I + 4 CO2 (R04972, EC 4.1.1.37). Catalysed by uroporphyrinogen decarboxylase: hemE.
  Protoporphyrin => Magnesium protoporphyrin. ATP + Protoporphyrin + Magnesium cation + H2O <=> ADP + Orthophosphate + Magnesium protoporphyrin + 2 H+ (R03877, EC 6.6.1.1). Catalysed by magnesium chelatase subunit I: GENT5_00740.
  Heme => Heme O. Heme + H2O + trans,trans-Farnesyl diphosphate <=> Heme O + Diphosphate (R07411, EC 2.5.1.141). Catalysed by heme o synthase: ctaB (GENT5_02350).
  Heme O => Heme A. Heme O + H2O + 2 Acceptor <=> Heme A + 2 Reduced acceptor (R07412, EC 1.17.99.9). Catalysed by heme a synthase: GENT5_12510.
  Cob(I)alamin => Cobamide coenzyme. ATP + Cob(I)alamin <=> Triphosphate + Cobamide coenzyme (R01492, EC 2.5.1.17). Catalysed by cob(I)alamin adenosyltransferase: GENT5_12140.
  Cobinamide => Adenosyl cobinamide. ATP + Cobinamide <=> Triphosphate + Adenosyl cobinamide (R07268, EC 2.5.1.17). Catalysed by cob(I)alamin adenosyltransferase: GENT5_12140.

The pathway described above: Porphyrin metabolism - Flavobacterium ammoniigenes
KEGG pathway fan00860
Class: Metabolism > Metabolism of cofactors and vitamins

Modules complete in this genome:
  Heme biosynthesis, plants and bacteria, glutamate => heme (M00121)
